Organism: Ziziphus jujuba
Source: PlantRegMap
Method: promoter scan with the factor's binding motif, no further support

Genes with the motif in their promoter (216):
LOC107403326, LOC107403528, LOC107403549, LOC107403554, LOC107403689, LOC107403774, LOC107403980, LOC107404082, LOC107404620, LOC107405003, LOC107405037, LOC107405245, LOC107405736, LOC107405846, LOC107405964, LOC107406023, LOC107406335, LOC107406642, LOC107406699, LOC107407160, LOC107407213, LOC107407352, LOC107407356, LOC107407500, LOC107407501,
LOC107407527, LOC107407747, LOC107407763, LOC107407766, LOC107407770, LOC107407781, LOC107407844, LOC107407912, LOC107407926, LOC107407952, LOC107407956, LOC107408052, LOC107408209, LOC107408228, LOC107408296, LOC107408363, LOC107408374, LOC107408417, LOC107408533, LOC107408601, LOC107408650, LOC107408680, LOC107408684, LOC107408722, LOC107408835,
LOC107409150, LOC107409158, LOC107409160, LOC107409176, LOC107409193, LOC107409219, LOC107409227, LOC107409397, LOC107409509, LOC107409515, LOC107409698, LOC107409780, LOC107409812, LOC107409979, LOC107410480, LOC107410516, LOC107410639, LOC107411006, LOC107411020, LOC107411134, LOC107411199, LOC107411253, LOC107411371, LOC107411906, LOC107412015,
LOC107412065, LOC107412112, LOC107412424, LOC107412660, LOC107412719, LOC107412877, LOC107413010, LOC107413153, LOC107413246, LOC107413770, LOC107413880, LOC107413902, LOC107413906, LOC107414023, LOC107414719, LOC107414847, LOC107414912, LOC107414956, LOC107415259, LOC107415289, LOC107415462, LOC107415473, LOC107415599, LOC107416336, LOC107416358,
LOC107416372, LOC107416548, LOC107416607, LOC107416747, LOC107416880, LOC107417070, LOC107417097, LOC107417280, LOC107417430, LOC107417748, LOC107418448, LOC107419051, LOC107419288, LOC107419316, LOC107419358, LOC107419713, LOC107419786, LOC107420111, LOC107420134, LOC107420313, LOC107420359, LOC107420782, LOC107420829, LOC107421115, LOC107421129,
LOC107421266, LOC107421273, LOC107421485, LOC107421497, LOC107421633, LOC107421683, LOC107421851, LOC107421962, LOC107422079, LOC107422178, LOC107422247, LOC107422305, LOC107422348, LOC107422484, LOC107422485, LOC107422849, LOC107423071, LOC107423192, LOC107423501, LOC107423823, LOC107424185, LOC107424486, LOC107424734, LOC107424973, LOC107425103,
LOC107425501, LOC107425630, LOC107426028, LOC107426544, LOC107427745, LOC107427824, LOC107427971, LOC107428052, LOC107428353, LOC107428509, LOC107428564, LOC107428813, LOC107428902, LOC107428913, LOC107428925, LOC107428936, LOC107429341, LOC107429360, LOC107429398, LOC107429776, LOC107429799, LOC107429840, LOC107430147, LOC107430183, LOC107430197,
LOC107430307, LOC107430805, LOC107430963, LOC107430988, LOC107431044, LOC107431059, LOC107431371, LOC107431674, LOC107431760, LOC107431879, LOC107432024, LOC107432144, LOC107432251, LOC107432879, LOC107433495, LOC107433569, LOC107433606, LOC107433617, LOC107433950, LOC107434167, LOC107434351, LOC107434391, LOC107434602, LOC107434722, LOC107434844,
LOC107434932, LOC107434997, LOC107435001, LOC107435007, LOC107435090, LOC107435123, LOC107435252, LOC107435279, LOC107435324, LOC107435354, LOC107435475, LOC107435538, LOC107435741, LOC107435972, TRNAR-UCU, TRNAT-AGU

Regulon: LOC107424698 targets
Product: transcription factor HHO5-like
